Organism: Sulfobacillus thermosulfidooxidans DSM 9293. Proteins placed by automatic annotation (unreviewed entries).

Member: glycerol-3-phosphate dehydrogenase [NAD(P)(+)] (EC 1.1.1.94); glycerol-3-phosphate dehydrogenase (NAD(+)) (EC 1.1.1.8). Genes: gpsA (SAMN00768000_2846, A0A1W1WJV8)
  sn-glycerol 3-phosphate + NAD(+) = dihydroxyacetone phosphate + NADH + H(+) [RHEA:11092]
  sn-glycerol 3-phosphate + NADP(+) = dihydroxyacetone phosphate + NADPH + H(+) [RHEA:11096]

Pathway: glycerophospholipid metabolism (membrane lipid metabolism) in Sulfobacillus thermosulfidooxidans DSM 9293.
